RNA processing > RNA 5'-end capping > mRNA cap methyltransferase
Zoysia japonica ssp. nagirizaki, MapMan bin assignment (PLAZA 5.0)

Identifier: 16.1.2
Parent bin: RNA processing > RNA 5'-end capping

Genes assigned to this bin (1):
- Zjn_sc00063.1.g00820.1.sm.mkhc
